# Cobalamin transport and metabolism - Rhodospirillum centenum
KEGG pathway rce04980
Organism: Rhodospirillum centenum (Prokaryotes > Bacteria > Alphaproteobacteria > Rhodospirillum)
Derived from the reference map by orthology, which does not show that the pathway is active here.
Class: Organismal Systems > Digestive system

Interactions and regulation (reference wiring, genes placed by orthology):
* RC1_0324 [MMAB]/RC1_4111 [MMAB] activates Cob(II)alamin by binding.
* Cobamide coenzyme activates bhbA.
* Cobamide coenzyme binds argK.
* argK binds bhbA.

Genes:
* RC1_0324: ATP:cob(1)alamin adenosyltransferase, putative [K00798; EC 2.5.1.17]
* RC1_4111: ATP:cob(I)alamin adenosyltransferase, putative [K00798; EC 2.5.1.17]
* argK (RC1_3097): Lao [K07588; EC 3.6.5.-]
* bhbA (RC1_3119): methylmalonyl-CoA mutase [K01847; EC 5.4.99.2]
